Organism: Sorghum bicolor
Source: MapMan bin assignment (PLAZA 5.0)

Polypeptide (2):
LOC8064238 LOC110436637

Receptor (4):
- LOC8054567 (receptor-like protein kinase HSL1)
- LOC8067286 (receptor-like protein kinase HSL1)
- LOC8069999 (receptor-like protein kinase HSL1)
- LOC8078072 (receptor-like protein kinase HSL1)

MapMan bin: Phytohormone action > signalling peptides > NCRP (non-cysteine-rich-peptide) category > IDL-peptide activity
Identifier: 11.10.1.5
Parent bin: Phytohormone action > signalling peptides > NCRP (non-cysteine-rich-peptide) category
Child terms with annotated genes: Phytohormone action > signalling peptides > NCRP (non-cysteine-rich-peptide) category > IDL-peptide activity > IDA/IDL-precursor polypeptide (2); Phytohormone action > signalling peptides > NCRP (non-cysteine-rich-peptide) category > IDL-peptide activity > IDA/IDL-peptide receptor (HAESA) (4)
